LPS core biosynthesis in Hydrogenophaga crocea

Class: Bacterial outer membrane biogenesis. Proteins placed by automatic annotation (unreviewed entries).

Member: 3-deoxy-D-manno-octulosonic acid kinase (EC 2.7.1.166); lipid IVA 3-deoxy-D-manno-octulosonic acid transferase (EC 2.4.99.12). Genes: kdkA (G9Q37_01870, A0A6G8ICP1)
  an alpha-Kdo-(2->6)-lipid IVA + ATP = a 4-O-phospho-alpha-Kdo-(2->6)-lipid IVA + ADP + H(+) [RHEA:74271]
  lipid IVA (E. coli) + CMP-3-deoxy-beta-D-manno-octulosonate = alpha-Kdo-(2->6)-lipid IVA (E. coli) + CMP + H(+) [RHEA:28066]
